Organism: Desulfuromonas soudanensis. Proteins placed by automatic annotation (unreviewed entries).

Sub-pathway: L-cysteine from L-serine
Step 1 of 2: serine O-acetyltransferase (EC 2.3.1.30). Genes: cysE (DSOUD_2211, A0A0M4D3E1)
  L-serine + acetyl-CoA = O-acetyl-L-serine + CoA [RHEA:24560]
Step 2 of 2: cysteine synthase (EC 2.5.1.47). Genes: cysK-1 (DSOUD_0765, A0A0M4CYR9), cysK-2 (DSOUD_3213, A0A0M5INU9)
  O-acetyl-L-serine + hydrogen sulfide = L-cysteine + acetate [RHEA:14829]

Pathway: L-cysteine biosynthesis (amino-acid biosynthesis) in Desulfuromonas soudanensis.
